MapMan bin: Chromatin organisation > DNA methylation > RNA-independent DNA methylation > BAH-PHD-CPL chromatin silencing regulator complex > regulatory component (AIPP3)
Species: Manihot esculenta
Database: MapMan bin assignment (MapMan store resource 540)
Identifier: 12.5.2.7.1
Parent bin: Chromatin organisation > DNA methylation > RNA-independent DNA methylation > BAH-PHD-CPL chromatin silencing regulator complex

Genes assigned to this bin (2):
- LOC110604214 (uncharacterized LOC110604214)
- LOC110627697 (uncharacterized LOC110627697)
